Organism: Allium sativum
Source: MapMan bin assignment (PLAZA 5.0)

Oxidoreductase (4):
Asa5G01278, Asa5G01279, Asa5G01280, Asa1G00409

Isomerase (1):
Asa1G01499

Isomerase (1):
Asa8G02165

MapMan bin: Protein modification > cysteine disulfide formation > chloroplast
Identifier: 18.12.2
Parent bin: Protein modification > cysteine disulfide formation
Child terms with annotated genes: Protein modification > cysteine disulfide formation > chloroplast > thiol-disulfide oxidoreductase (LTO1) (4); Protein modification > cysteine disulfide formation > chloroplast > protein disulfide isomerase (LQY1) (1); Protein modification > cysteine disulfide formation > chloroplast > protein disulfide isomerase (SCO2/CYO1) (1)
